GDP-L-fucose biosynthesis via de novo pathway in Rhodospirillum rubrum ATCC 11170

Class: Nucleotide-sugar biosynthesis. Proteins placed by automatic annotation (unreviewed entries).

Sub-pathway: GDP-L-fucose from GDP-alpha-D-mannose
Step 2 of 2: GDP-L-fucose synthase (EC 1.1.1.271). Genes: fcl (Rru_A0254, Q2RXT6)
  GDP-beta-L-fucose + NADP(+) = GDP-4-dehydro-alpha-D-rhamnose + NADPH + H(+) [RHEA:18885]
